Alanine, aspartate and glutamate metabolism - Paracoccus seriniphilus
KEGG pathway psew00250
Organism: Paracoccus seriniphilus (Prokaryotes > Bacteria > Alphaproteobacteria > Paracoccus)
Projected from a reference pathway through KEGG orthologs, so not all of it need apply to this organism.
Class: Metabolism > Amino acid metabolism

## GABA (gamma-Aminobutyrate) shunt (module M00027, partly present)
Step 1: L-Glutamate => 4-Aminobutanoate. Reaction R00261. No gene is listed for this step.
Step 2: 4-Aminobutanoate <=> Succinate semialdehyde. 4-Aminobutanoate + 2-Oxoglutarate <=> Succinate semialdehyde + L-Glutamate (R01648, EC 2.6.1.19). Catalysed by 4-aminobutyrate aminotransferase: JHW44_13165.
Step 3: Succinate semialdehyde => Succinate. Succinate semialdehyde + NAD+ + H2O <=> Succinate + NADH + H+ (R00713, EC 1.2.1.16). Catalysed by succinate-semialdehyde dehydrogenase / glutarate-semialdehyde dehydrogenase: JHW44_02070, JHW44_13980, JHW44_17020, JHW44_18610, JHW44_19395. Alternatively: Succinate semialdehyde + NADP+ + H2O <=> Succinate + NADPH + H+ (R00714, EC 1.2.1.16, 1.2.1.79). Catalysed by succinate-semialdehyde dehydrogenase / glutarate-semialdehyde dehydrogenase: JHW44_02070, JHW44_13980, JHW44_17020, JHW44_18610, JHW44_19395.

## Further reactions
* L-Glutamate <=> Ammonia + 2-Oxoglutarate. L-Glutamate + NAD+ + H2O <=> 2-Oxoglutarate + Ammonia + NADH + H+ (R00243, EC 1.4.1.3). Catalysed by glutamate dehydrogenase (NAD(P)+): JHW44_02240.
* L-Glutamate <=> Ammonia + 2-Oxoglutarate. L-Glutamate + NADP+ + H2O <=> 2-Oxoglutarate + Ammonia + NADPH + H+ (R00248, EC 1.4.1.13, 1.4.1.3, 1.4.1.4). Catalysed by glutamate dehydrogenase (NAD(P)+): JHW44_02240; glutamate dehydrogenase (NADP+): gdhA (JHW44_14720); glutamate synthase (NADPH) large chain: gltB (JHW44_12790); glutamate synthase (NADPH) small chain: JHW44_12780.
* L-Glutamine + 2-Oxoglutarate => L-Glutamate. 2 L-Glutamate + NADP+ <=> L-Glutamine + 2-Oxoglutarate + NADPH + H+ (R00114, EC 1.4.1.13). Catalysed by glutamate synthase (NADPH) large chain: gltB; glutamate synthase (NADPH) small chain: JHW44_12780.
* L-Glutamate => L-Glutamine. ATP + L-Glutamate + Ammonia <=> ADP + Orthophosphate + L-Glutamine (R00253, EC 6.3.1.2). Catalysed by glutamine synthetase: JHW44_03300, glnA (JHW44_05695), JHW44_08260, JHW44_13695.
* L-Glutamine => Ammonia + L-Glutamate. L-Glutamine + H2O <=> L-Glutamate + Ammonia (R00256, EC 3.5.1.2, 6.3.5.5). Catalysed by glutaminase: JHW44_05475; carbamoyl-phosphate synthase large subunit: carB (JHW44_01475); carbamoyl-phosphate synthase small subunit: carA (JHW44_04460); phosphoribosylformylglycinamidine synthase subunit PurQ / glutaminase: purQ (JHW44_03445).
* L-Glutamine => Carbamoyl phosphate. 2 ATP + L-Glutamine + HCO3- + H2O <=> 2 ADP + Orthophosphate + L-Glutamate + Carbamoyl phosphate (R00575, EC 6.3.5.5). Catalysed by carbamoyl-phosphate synthase large subunit: carB; carbamoyl-phosphate synthase small subunit: carA.
* L-Glutamine => D-Glucosamine 6-phosphate. L-Glutamine + D-Fructose 6-phosphate <=> L-Glutamate + D-Glucosamine 6-phosphate (R00768, EC 2.6.1.16). Catalysed by glutamine---fructose-6-phosphate transaminase (isomerizing): glmS (JHW44_06115), JHW44_12905, glmS (JHW44_14060).
* L-Glutamine => 5-Phosphoribosylamine. 5-Phosphoribosylamine + Diphosphate + L-Glutamate <=> L-Glutamine + 5-Phospho-alpha-D-ribose 1-diphosphate + H2O (R01072, EC 2.4.2.14). Catalysed by amidophosphoribosyltransferase: JHW44_05480.
* (S)-1-Pyrroline-5-carboxylate <=> L-Glutamate. (S)-1-Pyrroline-5-carboxylate + NAD+ + 2 H2O <=> L-Glutamate + NADH + H+ (R00707, EC 1.2.1.88). Catalysed by RHH-type transcriptional regulator, proline utilization regulon repressor / proline dehydrogenase / delta 1-pyrroline-5-carboxylate dehydrogenase: putA (JHW44_01345).
* (S)-1-Pyrroline-5-carboxylate <=> L-Glutamate. (S)-1-Pyrroline-5-carboxylate + NADP+ + 2 H2O <=> L-Glutamate + NADPH + H+ (R00708, EC 1.2.1.88). Catalysed by RHH-type transcriptional regulator, proline utilization regulon repressor / proline dehydrogenase / delta 1-pyrroline-5-carboxylate dehydrogenase: putA.
* Pyruvate => L-Alanine. L-Alanine + NAD+ + H2O <=> Pyruvate + Ammonia + NADH + H+ (R00396, EC 1.4.1.1). Catalysed by alanine dehydrogenase: ald (JHW44_02030).
* L-Alanine => Pyruvate. L-Alanine + Glyoxylate <=> Pyruvate + Glycine (R00369, EC 2.6.1.44). Catalysed by alanine-glyoxylate transaminase / serine-glyoxylate transaminase / serine-pyruvate transaminase: JHW44_02720.
* L-Aspartate <=> Oxaloacetate. L-Aspartate + 2-Oxoglutarate <=> Oxaloacetate + L-Glutamate (R00355, EC 2.6.1.1). Catalysed by aspartate aminotransferase: JHW44_11280, JHW44_15670, JHW44_16825; aspartate aminotransferase: JHW44_02090.
* L-Aspartate => Oxaloacetate. L-Aspartate + H2O + Oxygen <=> Oxaloacetate + Ammonia + Hydrogen peroxide (R00357, EC 1.4.3.16). Catalysed by L-aspartate oxidase: JHW44_09460.
* L-Asparagine => L-Aspartate. L-Asparagine + H2O <=> L-Aspartate + Ammonia (R00485, EC 3.5.1.1). Catalysed by L-asparaginase / beta-aspartyl-peptidase: JHW44_19170.
* L-Aspartate => N6-(1,2-Dicarboxyethyl)-AMP. GTP + IMP + L-Aspartate <=> GDP + Orthophosphate + N6-(1,2-Dicarboxyethyl)-AMP (R01135, EC 6.3.4.4). Catalysed by adenylosuccinate synthase: JHW44_09170.
* N6-(1,2-Dicarboxyethyl)-AMP => Fumarate. N6-(1,2-Dicarboxyethyl)-AMP <=> Fumarate + AMP (R01083, EC 4.3.2.2). Catalysed by adenylosuccinate lyase: JHW44_06835.
* L-Aspartate => N-Carbamoyl-L-aspartate. Carbamoyl phosphate + L-Aspartate <=> Orthophosphate + N-Carbamoyl-L-aspartate (R01397, EC 2.1.3.2). Catalysed by aspartate carbamoyltransferase catalytic subunit: JHW44_12340.
* L-Aspartate => N-(L-Arginino)succinate. ATP + L-Citrulline + L-Aspartate <=> AMP + Diphosphate + N-(L-Arginino)succinate (R01954, EC 6.3.4.5). Catalysed by argininosuccinate synthase: JHW44_02675.
* N-(L-Arginino)succinate => Fumarate. N-(L-Arginino)succinate <=> Fumarate + L-Arginine (R01086, EC 4.3.2.1). Catalysed by argininosuccinate lyase: argH (JHW44_02470).

## Compounds on the reference map, across all species
Ammonia; Pyruvate; L-Glutamate; 2-Oxoglutarate; Oxaloacetate; L-Alanine; Succinate; L-Aspartate; L-Glutamine; Fumarate; L-Asparagine; Citrate; Carbamoyl phosphate; Succinate semialdehyde; 4-Aminobutanoate; D-Glucosamine 6-phosphate; D-Aspartate; N-Carbamoyl-L-aspartate; 2-Oxoglutaramate; N-Acetyl-L-aspartate; 2-Oxosuccinamate; 5-Phosphoribosylamine; N-(L-Arginino)succinate; N6-(1,2-Dicarboxyethyl)-AMP; (S)-1-Pyrroline-5-carboxylate; N-Acetylaspartylglutamate; beta-Citryl-L-glutamate; N-Acetylaspartylglutamylglutamate

## Related pathways
* Glycolysis / Gluconeogenesis; Citrate cycle (TCA cycle); Arginine biosynthesis; Purine metabolism; Pyrimidine metabolism; Glycine, serine and threonine metabolism; Monobactam biosynthesis; Lysine biosynthesis; Arginine and proline metabolism; Histidine metabolism; beta-Alanine metabolism; Cyanoamino acid metabolism; D-Amino acid metabolism; Glutathione metabolism; Amino sugar and nucleotide sugar metabolism; Pyruvate metabolism; Glyoxylate and dicarboxylate metabolism; Butanoate metabolism; C5-Branched dibasic acid metabolism; Nicotinate and nicotinamide metabolism; Pantothenate and CoA biosynthesis; Porphyrin metabolism; Nitrogen metabolism
